# LOC103832141 targets

Organism: Brassica rapa
Source: PlantRegMap

Genes with the motif in their promoter (590):
LOC103874150, LOC103865669, LOC103829386, LOC103865429, LOC103842672, LOC103838526, LOC103836580, LOC103875291, LOC103856330, LOC103836117, LOC103858833, LOC103866192, LOC103874138, LOC103836393, LOC103853307, LOC103851890, LOC103853494, LOC103844705, LOC103838803, LOC103843933, LOC103874033, LOC103834189, LOC103850466, LOC103838301, LOC103828527,
LOC103832653, LOC103856481, TRNAT-UGU, LOC103863357, LOC103845555, LOC103829594, LOC103869273, LOC103872520, LOC103856341, LOC103868779, LOC103839975, LOC103840848, LOC103857875, LOC103854135, LOC103851434, LOC103856243, LOC103850066, LOC103861878, LOC103844279, LOC103868096, LOC103872400, LOC103867213, LOC103852506, LOC103868365, LOC103838011,
LOC103840169, LOC103848923, LOC103841227, LOC103853484, LOC103831326, LOC103853867, LOC103845808, LOC103873278, LOC103831739, LOC103835110, LOC103848801, LOC103840608, LOC103857675, LOC103842538, LOC103851911, LOC103872567, LOC103831771, LOC103867150, LOC103850807, LOC103845786, LOC103856450, LOC103837590, LOC103861665, LOC103861414, LOC103865697,
LOC103834159, LOC103856716, LOC103853661, LOC103853833, LOC103859520, LOC103868035, LOC103860308, LOC103871871, LOC103872914, LOC103835524, LOC103854113, LOC103837328, LOC103848310, LOC103832026, LOC103837441, LOC103846287, LOC103866065, LOC103827799, LOC103849978, LOC103865055, LOC103862457, LOC103842678, LOC103840914, LOC103875325, LOC103867812,
LOC103829831, LOC103855717, LOC103845538, LOC103875297, LOC103830872, LOC103860195, LOC103847241, LOC103844229, LOC103855721, LOC103843746, LOC103857936, LOC103833138, LOC103830080, LOC103837811, LOC103855545, LOC103840055, LOC103842665, LOC103870008, LOC103853378, LOC103867425, LOC103868684, LOC103845823, LOC103872287, LOC103834492, LOC103857717,
LOC103855629, LOC103868788, LOC103833851, LOC103852848, LOC103861955, LOC103874028, LOC103871482, LOC103871581, LOC103847653, LOC103842534, LOC103874696, LOC103839679, LOC103834684, LOC103854899, LOC103851488, LOC103863851, LOC103843489, LOC103863271, LOC103836765, LOC103831918, LOC103867992, LOC103852710, LOC103840299, LOC103848164, LOC103860404,
TRNAR-CCG, LOC103847761, LOC103845764, LOC103850079, LOC103848350, LOC103858718, LOC103843391, LOC103845242, LOC103847040, LOC103863046, LOC103835946, LOC103864595, LOC103871997, LOC103829426, LOC103851679, LOC103857209, LOC103862340, LOC103868805, LOC103871468, LOC103847917, LOC103858716, LOC103835801, LOC103856115, LOC103866713, LOC103866648,
LOC103867196, LOC103861117, LOC103866983, LOC103844824, LOC103875320, LOC103840610, LOC103832150, LOC103846276, LOC103847925, LOC103834672, LOC103859621, LOC103871151, LOC103845593, LOC103871582, LOC103852397, LOC103832857, LOC103833968, LOC103846397, LOC103833541, LOC103842904, LOC103827764, LOC103848543, LOC103864848, LOC103829680, LOC103828223,
LOC103846722, LOC103874306, LOC103858967, LOC103839733, LOC103842070, LOC103868482, LOC103865858, LOC103835771, LOC103847205, LOC103867137, LOC103847879, LOC103856516, LOC103865052, LOC103867248, LOC103859328, LOC103833729, LOC103862726, LOC103870642, LOC103839519, LOC103854089, LOC103870646, LOC103862202, LOC103843934, LOC103859017, LOC103853316,
LOC103833895, LOC103834371, LOC103854801, LOC103846304, LOC103831889, LOC103833942, LOC103854307, LOC103858793, LOC103858839, LOC103853073, LOC103853449, LOC103864028, LOC103861683, LOC103867700, LOC103841245, LOC103835035, LOC103832230, LOC103846385, LOC103853257, LOC103847201, LOC103852004, LOC103856751, LOC103830369, LOC103873124, LOC103835149,
LOC103873898, LOC103834669, LOC103872134, LOC103827846, LOC103855183, LOC103862558, LOC103843635, LOC103836146, LOC103863179, LOC103249166, LOC103866205, LOC103834978, LOC103871386, LOC103869236, LOC103859690, LOC103850520, LOC103871414, LOC103831959, LOC103872291, LOC103836109, LOC103870481, LOC103867381, LOC103840097, LOC103831474, LOC103843472,
LOC103839904, LOC103869581, LOC103839427, LOC103839510, LOC103846454, LOC103835347, LOC103854308, LOC103850378, LOC103838910, LOC103869141, LOC103861336, LOC103841430, LOC103869583, LOC103847216, LOC103838121, LOC103867528, LOC103851467, LOC103838023, LOC103835999, LOC103868464, LOC103831552, LOC103846679, LOC103859091, LOC103850704, LOC103865646,
LOC103871691, LOC103856826, LOC103850980, LOC103850164, LOC103834223, LOC103832770, LOC103840489, LOC103852787, LOC103839009, LOC103847914, LOC103829293, LOC103847479, LOC103832243, LOC103840490, LOC103857020, LOC103857595, LOC103862897, LOC103845192, LOC103828474, LOC103864344, LOC103833480, LOC103836980, LOC103835800, LOC103872727, LOC103859983,
LOC103863312, LOC103866486, LOC103249164, LOC103829554, LOC103830488, TRNAG-CCC, LOC103863403, LOC103874418, LOC103830965, LOC103833712, LOC103839317, LOC103850473, LOC103838186, LOC103834837, LOC103832984, LOC103873400, LOC103843159, LOC103864808, LOC103851687, LOC103855660, LOC103834405, LOC103845975, LOC103845855, LOC103837267, LOC103249154,
LOC103843601, LOC103871873, LOC103841577, LOC103854334, LOC103861081, LOC103839532, LOC103833305, LOC103849864, LOC103870485, LOC103857145, LOC103873529, LOC103842198, LOC103852547, LOC103842140, LOC103870657, LOC103856068, LOC103869196, LOC103832847, LOC103839784, LOC103827634, LOC103845182, LOC103838741, LOC103864030, LOC103855255, LOC103871861,
LOC103852337, LOC103836743, LOC103854924, LOC103833992, LOC103848886, LOC103835383, LOC103832685, LOC103833500, LOC103829323, LOC103828799, LOC103856632, LOC103844653, LOC103858301, LOC103836000, LOC103863262, LOC103836528, LOC103867130, LOC103849753, LOC103847328, LOC103828788, LOC103866692, LOC103857192, LOC103859327, LOC103851907, LOC103835881,
LOC103834274, LOC103861425, LOC103861960, LOC103872946, LOC103846307, LOC103831954, LOC103861935, LOC103836522, LOC103875282, LOC103870088, LOC103833896, LOC103859645, LOC103849553, LOC103867708, LOC103868961, LOC103852022, LOC103839578, LOC103827765, LOC103860461, LOC103864171, LOC103848733, LOC103858806, LOC103837999, LOC103833683, LOC103835446,
LOC103848950, LOC103842898, LOC103869522, LOC103869235, LOC103856329, LOC103840717, LOC103874535, LOC103832197, LOC103860488, LOC103840380, LOC103839513, LOC103861931, LOC103845594, LOC103835626, LOC103831202, LOC103856699, LOC103841906, LOC103847478, LOC103858059, LOC103873651, LOC103868294, LOC103848519, LOC103829292, LOC103834374, LOC103863952,
LOC103856363, LOC103846501, TRNAK-CUU, LOC103855700, LOC103839086, LOC103837491, LOC103833611, LOC103840492, LOC103851583, LOC103866282, LOC103864653, LOC103249144, LOC103851317, LOC103871140, LOC103857059, LOC103848977, LOC103841351, LOC103866140, LOC103831187, LOC103852563, LOC103839439, LOC103848921, LOC103863485, LOC103872360, TRNAF-GAA,
LOC103850886, LOC103869919, LOC103862278, LOC103860873, LOC103830825, LOC103851100, LOC103837832, LOC103831081, LOC103865224, LOC103849942, LOC103848157, LOC103843785, LOC103832599, LOC103854487, LOC103842433, LOC103842063, LOC103839582, LOC103865904, LOC103857395, LOC103837804, LOC103867083, LOC103860858, LOC103870585, LOC103862859, LOC103863308,
LOC103874226, LOC103853638, LOC103852856, LOC103835307, LOC103829640, LOC103864597, LOC103860838, LOC103836825, LOC103863645, LOC103862679, LOC103845440, LOC103828785, LOC103830100, LOC103858130, LOC103851479, LOC103842485, LOC103845251, LOC103847078, LOC103863175, LOC103869648, LOC103866100, LOC103870068, LOC103860119, LOC103868446, LOC103861434,
LOC103868952, LOC103854088, LOC103872131, TRNAY-GUA, LOC103835156, LOC103836336, LOC103840715, TRNAA-AGC, LOC103831968, LOC103835125, LOC103862554, LOC103832118, LOC103829761, LOC103846308, LOC103874552, LOC103870413, LOC103854192, LOC103846261, LOC103864885, LOC103857687, LOC103869187, LOC103855607, LOC103862898, LOC103830935, LOC103863845,
LOC103843869, LOC103868272, LOC103852796, LOC103828140, LOC103837438, LOC103866378, LOC103848263, LOC103836193, LOC103852505, LOC103870512, LOC103842275, LOC103836740, LOC103844641, LOC103834074, LOC103832773, LOC103855971, LOC103864200, LOC103871724, LOC103845810, LOC103830419, LOC103853518, LOC103873860, LOC103855121, LOC103843286, LOC103853276,
LOC103863051, TRNAI-AAU, LOC103852548, LOC103861923, LOC103840881, LOC103844040, LOC103840896, LOC103845308, LOC103831082, LOC103855473, LOC103847271, LOC103871134, LOC103828222, LOC103827845, LOC103841952
